# Novobiocin biosynthesis - Actinomyces graevenitzii
KEGG pathway agh00401
Organism: Actinomyces graevenitzii (Prokaryotes > Bacteria > Actinomycetota > Actinomyces)
Genes are placed on KEGG's reference pathway by orthology. The organism may not use every step.
Class: Metabolism > Biosynthesis of other secondary metabolites

Reactions
* L-Tyrosine <=> 3-(4-Hydroxyphenyl)pyruvate. L-Tyrosine + 2-Oxoglutarate <=> 3-(4-Hydroxyphenyl)pyruvate + L-Glutamate (R00734, EC 2.6.1.1). Catalysed by aspartate aminotransferase: M3I41_02250.
* Prephenate => 3-(4-Hydroxyphenyl)pyruvate. Prephenate + NAD+ <=> 3-(4-Hydroxyphenyl)pyruvate + CO2 + NADH + H+ (R01728, EC 1.3.1.12). Catalysed by prephenate dehydrogenase: M3I41_04675.
